Phenylalanine, tyrosine and tryptophan biosynthesis - Staphylococcus muscae
KEGG pathway smus00400
Organism: Staphylococcus muscae (Prokaryotes > Bacteria > Bacilli > Staphylococcus)
The steps and any description are KEGG's general ones. This genome's genes are matched to them by orthology.
Only part of this genome's gene assignments is listed here.
Class: Metabolism > Amino acid metabolism

[Shikimate pathway, phosphoenolpyruvate + erythrose-4P => chorismate (module M00022, complete in this genome)]
1) Phosphoenolpyruvate + D-Erythrose 4-phosphate => 2-Dehydro-3-deoxy-D-arabino-heptonate 7-phosphate. Phosphoenolpyruvate + D-Erythrose 4-phosphate + H2O <=> 2-Dehydro-3-deoxy-D-arabino-heptonate 7-phosphate + Orthophosphate (R01826, EC 2.5.1.54). Catalysed by 3-deoxy-7-phosphoheptulonate synthase / chorismate mutase: C7J88_03350.
2) 2-Dehydro-3-deoxy-D-arabino-heptonate 7-phosphate => 3-Dehydroquinate. 2-Dehydro-3-deoxy-D-arabino-heptonate 7-phosphate <=> 3-Dehydroquinate + Orthophosphate (R03083, EC 4.2.3.4). Catalysed by 3-dehydroquinate synthase: C7J88_02630.
3) 3-Dehydroquinate <=> 3-Dehydroshikimate. 3-Dehydroquinate <=> 3-Dehydroshikimate + H2O (R03084, EC 4.2.1.10). Catalysed by 3-dehydroquinate dehydratase I: aroD (C7J88_09765).
4) 3-Dehydroshikimate <=> Shikimate. Shikimate + NADP+ <=> 3-Dehydroshikimate + NADPH + H+ (R02413, EC 1.1.1.25). Catalysed by shikimate dehydrogenase: aroE (C7J88_02020).
5) Shikimate => Shikimate 3-phosphate. ATP + Shikimate <=> ADP + Shikimate 3-phosphate (R02412, EC 2.7.1.71). Catalysed by shikimate kinase: C7J88_02320.
6) Shikimate 3-phosphate <=> 5-O-(1-Carboxyvinyl)-3-phosphoshikimate. Phosphoenolpyruvate + Shikimate 3-phosphate <=> Orthophosphate + 5-O-(1-Carboxyvinyl)-3-phosphoshikimate (R03460, EC 2.5.1.19). Catalysed by 3-phosphoshikimate 1-carboxyvinyltransferase: aroA (C7J88_02635).
7) 5-O-(1-Carboxyvinyl)-3-phosphoshikimate => Chorismate. 5-O-(1-Carboxyvinyl)-3-phosphoshikimate <=> Chorismate + Orthophosphate (R01714, EC 4.2.3.5). Catalysed by chorismate synthase: C7J88_02625.

[Tryptophan biosynthesis, chorismate => tryptophan (module M00023, complete in this genome)]
1) Chorismate => Anthranilate. Chorismate + Ammonia <=> Anthranilate + Pyruvate + H2O (R00985, EC 4.1.3.27). Catalysed by anthranilate synthase component I: C7J88_06370; anthranilate synthase component II: C7J88_06365. Alternatively: Chorismate + L-Glutamine <=> Anthranilate + Pyruvate + L-Glutamate (R00986, EC 4.1.3.27). Catalysed by anthranilate synthase component I: C7J88_06370; anthranilate synthase component II: C7J88_06365.
2) Anthranilate <=> N-(5-Phospho-D-ribosyl)anthranilate. N-(5-Phospho-D-ribosyl)anthranilate + Diphosphate <=> Anthranilate + 5-Phospho-alpha-D-ribose 1-diphosphate (R01073, EC 2.4.2.18). Catalysed by anthranilate phosphoribosyltransferase: trpD (C7J88_06360).
3) N-(5-Phospho-D-ribosyl)anthranilate <=> 1-(2-Carboxyphenylamino)-1-deoxy-D-ribulose 5-phosphate (R03509, EC 5.3.1.24). Catalysed by phosphoribosylanthranilate isomerase: C7J88_06350.
4) 1-(2-Carboxyphenylamino)-1-deoxy-D-ribulose 5-phosphate <=> Indoleglycerol phosphate. 1-(2-Carboxyphenylamino)-1-deoxy-D-ribulose 5-phosphate <=> Indoleglycerol phosphate + CO2 + H2O (R03508, EC 4.1.1.48). Catalysed by indole-3-glycerol phosphate synthase: C7J88_06355.
5) Indoleglycerol phosphate <=> L-Tryptophan. L-Serine + Indoleglycerol phosphate <=> L-Tryptophan + D-Glyceraldehyde 3-phosphate + H2O (R02722, EC 4.2.1.20). Catalysed by tryptophan synthase alpha chain: C7J88_06340; tryptophan synthase beta chain: trpB (C7J88_06345).

[Phenylalanine biosynthesis, chorismate => phenylpyruvate => phenylalanine (module M00024, partly present)]
1) Chorismate <=> Prephenate (R01715, EC 5.4.99.5). Catalysed by chorismate mutase: C7J88_01735; 3-deoxy-7-phosphoheptulonate synthase / chorismate mutase: C7J88_03350.
2) Prephenate => Phenylpyruvate. Prephenate <=> Phenylpyruvate + H2O + CO2 (R01373, EC 4.2.1.51). Catalysed by prephenate dehydratase: C7J88_04290.
3) Phenylpyruvate <=> L-Phenylalanine. L-Phenylalanine + 2-Oxoglutarate <=> Phenylpyruvate + L-Glutamate (R00694, EC 2.6.1.9). Catalysed by histidinol-phosphate aminotransferase: C7J88_06690, hisC (C7J88_09065).

[Tyrosine biosynthesis, chorismate => HPP => tyrosine (module M00025, partly present)]
1) Chorismate <=> Prephenate. Reaction R01715 (C7J88_01735, C7J88_03350), as in step 1 of module M00024.
2) Prephenate <=> 3-(4-Hydroxyphenyl)pyruvate. Prephenate + NAD+ <=> 3-(4-Hydroxyphenyl)pyruvate + CO2 + NADH + H+ (R01728, EC 1.3.1.12). Catalysed by prephenate dehydrogenase: C7J88_02975.
3) 3-(4-Hydroxyphenyl)pyruvate <=> L-Tyrosine. L-Tyrosine + 2-Oxoglutarate <=> 3-(4-Hydroxyphenyl)pyruvate + L-Glutamate (R00734, EC 2.6.1.9). Catalysed by histidinol-phosphate aminotransferase: C7J88_06690, hisC.

[Further reactions]
L-Arogenate => L-Phenylalanine. L-Arogenate <=> L-Phenylalanine + H2O + CO2 (R00691, EC 4.2.1.51). Catalysed by prephenate dehydratase: C7J88_04290.
Indoleglycerol phosphate <=> Indole. Indoleglycerol phosphate <=> Indole + D-Glyceraldehyde 3-phosphate (R02340, EC 4.2.1.20). Catalysed by tryptophan synthase alpha chain: C7J88_06340; tryptophan synthase beta chain: trpB.
Indole => L-Tryptophan. L-Serine + Indole <=> L-Tryptophan + H2O (R00674, EC 4.2.1.20). Catalysed by tryptophan synthase alpha chain: C7J88_06340; tryptophan synthase beta chain: trpB.

[Modules complete in this genome]
Shikimate pathway, phosphoenolpyruvate + erythrose-4P => chorismate (M00022)
Tryptophan biosynthesis, chorismate => tryptophan (M00023)
